# Amino acid metabolism > biosynthesis > glutamate family > arginine and ornithine transporter

Organism: Fragaria vesca
Source: MapMan bin assignment (PLAZA 5.0)

Genes assigned to this bin (1):
- FvH4_3g08870

Identifier: 4.1.1.3
Parent bin: Amino acid metabolism > biosynthesis > glutamate family
